Organism: Candidatus Atelocyanobacterium thalassa isolate ALOHA. Proteins placed by automatic annotation (unreviewed entries).

Other members. Genes: UCYN_06180 (B7TB32), UCYN_06170 (B7TB33), UCYN_06110 (B7TB39)

Pathway: Fe-Mo cofactor biosynthesis (cofactor biosynthesis) in Candidatus Atelocyanobacterium thalassa isolate ALOHA.
